EMBL GEMs Negativibacillus massiliensis Marseille P3213, a genome-scale metabolic model of Negativibacillus massiliensis Marseille P3213: subsystems with one or two reactions
The model file names no subsystems; reactions are grouped by the subsystem or pathway that their identifiers have in BiGG, VMH, KEGG or MetaCyc, so a group may be only a fragment of its pathway.

1. Phosphoacetylglucosamine mutase, EC 5.4.2.3
   N-Acetyl-D-glucosamine 6-phosphate <-> N-Acetyl-D-glucosamine 1-phosphate  (cytosol)
Subsystem: Aminosugars metabolism

1. Acylphosphatase (2), EC 3.6.1.7
   Acetyl phosphate + H2O -> Acetate + H+ + Phosphate  (cytosol)
   Genes: WP_076918092.1
Subsystem: Pyruvate Met

1. Phosphoribosylaminoimidazole carboxylase, EC 4.1.1.21
   5-amino-1-(5-phospho-D-ribosyl)imidazole + CO2 <-> 5-amino-1-(5-phospho-D-ribosyl)imidazole-4-carboxylate + H+  (cytosol)
   Genes: purE [WP_076917987_1]
Subsystem: IMP Biosynthesis

1. Pyruvate dehydrogenase (dihydrolipoamide dehydrogenase) reversible, EC 1.8.1.4
   Nicotinamide adenine dinucleotide + Dihydrolipoamide -> H+ + Nicotinamide adenine dinucleotide - reduced + Lipoamide  (cytosol)
   Genes: lpdA [WP_076917974_1]
2. Oxoglutarate dehydrogenase (lipoamide), EC 1.2.4.2
   2-Oxoglutarate + H+ + Lipoamide <-> CO2 + S Succinyldihydrolipoamide  (cytosol)
Subsystem: TCA cycle

1. Alcohol dehydrogenase  glycerol  NADP, EC 1.1.1.72
   D-Glyceraldehyde + H+ + Nicotinamide adenine dinucleotide phosphate - reduced -> Glycerol + Nicotinamide adenine dinucleotide phosphate  (cytosol)
   Genes: BQ5375_RS12730 [WP_022131936_1]
Subsystem: Glycerolipid metabolism

1. Allantoin transport in via proton symport
   Allantoin [extracellular space] + H+ [extracellular space] <-> Allantoin [cytosol] + H+ [cytosol]
Subsystem: Purine metabolism

1. Arginase, EC 3.5.3.1
   L-Arginine + H2O -> Ornithine + Urea  (cytosol)
   Genes: BQ5375_RS11855 [WP_022133526_1]
Subsystem: Urea cycle/amino group metabolism

1. Arginine/ornithine antiporter
   Ornithine [cytosol] + L-Arginine [extracellular space] <-> L-Arginine [cytosol] + Ornithine [extracellular space]
Subsystem: ARG transport

1. Benzoate CoA ligase, EC 6.2.1.25
   ATP + Coenzyme A + 4 H+ + Benzoate -> AMP + Diphosphate + Benzoyl-CoA  (cytosol)
2. Benzoylsuccinyl-CoA thiolase
   Coenzyme A + 4 H+ + O-Succinylbenzoyl-CoA <-> Succinyl-CoA + Benzoyl-CoA  (cytosol)
Subsystem: Aromatic Compound degradation

1. Betaine-aldehyde dehydrogenase, EC 1.2.1.8
   Betaine aldehyde + H2O + Nicotinamide adenine dinucleotide -> Glycine betaine + 2 H+ + Nicotinamide adenine dinucleotide - reduced  (cytosol)
Subsystem: Glycine, serine and threonine metabolism

1. Calcium transport via ABC system, EC 3.6.3.8
   ATP [cytosol] + H2O [cytosol] + Calcium [extracellular space] -> ADP [cytosol] + Calcium [cytosol] + H+ [cytosol] + Phosphate [cytosol]
   Genes: BQ5375_RS08895 [WP_076917738_1]
2. Thioredoxin reductase (NADPH), EC 1.8.1.9
   H+ + Nicotinamide adenine dinucleotide phosphate - reduced + Oxidized thioredoxin -> Nicotinamide adenine dinucleotide phosphate + Reduced thioredoxin  (cytosol)
   Genes: trxB [WP_022132201_1]
Subsystem: Oxidative Phosphorylation

1. Choline dehydrogenase, EC 1.1.1.1
   Choline + Nicotinamide adenine dinucleotide -> Betaine aldehyde + H+ + Nicotinamide adenine dinucleotide - reduced  (cytosol)
   Genes: adhE [WP_022132688_1]
Subsystem: Other Amino Acid Metabolism

1. Dihydroneopterin aldolase
   Dihydroneopterin -> Glycolaldehyde + 2 Amino 4 hydroxy 6 hydroxymethyl 7 8 dihydropteridine  (cytosol)
2. Dihydropteroate synthase
   4-Aminobenzoate + 2 Amino 4 hydroxy 6 hydroxymethyl 7 8 dihydropteridine -> Dihydropteroate + H2O  (cytosol)
Subsystem: Folate biosynthesis

1. Dihydrouracil dehydrogenase (NADP), EC 1.3.1.2
   5,6-dihydrouracil + Nicotinamide adenine dinucleotide phosphate <-> H+ + Nicotinamide adenine dinucleotide phosphate - reduced + Uracil  (cytosol)
   Genes: dusB [WP_076917554_1]
Subsystem: Pyrimidine catabolism

1. D Fructose 1 phosphate D glyceraldehyde 3 phosphate lyase, EC 4.1.2.13
   D-Fructose 1-phosphate <-> Dihydroxyacetone phosphate + D-Glyceraldehyde  (cytosol)
   Genes: fba [WP_022133382_1]
Subsystem: Fructose and mannose metabolism

1. FMN dependent monooxygenase  taurine
   O2 + Taurine + Flavin mononucleotide reduced -> FMN + H+ + H2O + Sulfite + Aminoacetaldehyde  (cytosol)
Subsystem: Phosphate and sulfur

1. Quinon:iron(III) oxidoreductase
   2 Fe3+ [extracellular space] + Ubiquinol [cytosol] -> 2 Fe2+ [extracellular space] + 2 H+ [extracellular space] + Ubiquinone [cytosol]
2. NADH dehydrogenase
   3 H+ [cytosol] + Nicotinamide adenine dinucleotide - reduced [cytosol] + Ubiquinone [cytosol] -> Nicotinamide adenine dinucleotide [cytosol] + 2 H+ [extracellular space] + Ubiquinol [cytosol]
   Genes: BQ5375_RS08055 [WP_076917689_1] or WP_076918118.1
Subsystem: Energy Metabolism

1. FMN reductase  NADPH dependent
   FMN + H+ + Nicotinamide adenine dinucleotide phosphate - reduced -> Nicotinamide adenine dinucleotide phosphate + Flavin mononucleotide reduced  (cytosol)
   Genes: BQ5375_RS05460 [WP_022132724_1]
Subsystem: Membrane bioenergetics

1. Glycerate kinase, EC 2.7.1.31
   ATP + (R)-Glycerate -> 3-Phospho-D-glycerate + ADP + H+  (cytosol)
   Genes: BQ5375_RS12800 [WP_076918029_1]
Subsystem: Glyoxylate Metabolism

1. Glycolate oxidase, EC 1.1.3.15
   Glycolate + O2 -> Glyoxylate + Hydrogen peroxide  (cytosol)
Subsystem: Glyoxylate and dicarboxylate metabolism

1. Hydroxylamine reductase, EC 1.7.99.1
   2 H+ + Nicotinamide adenine dinucleotide - reduced + Hydroxylamine -> H2O + Nicotinamide adenine dinucleotide + Ammonium  (cytosol)
   Genes: hcp [WP_076917764_1]
Subsystem: Nitrite metabolism

1. HCO3 equilibration reaction, EC 4.2.1.1
   CO2 + H2O <-> H+ + Bicarbonate  (cytosol)
   Genes: none (spontaneous)
Subsystem: Butanoate metabolism

1. Inositol 2-dehydrogenase, EC 1.1.1.18
   Myo-Inositol + Nicotinamide adenine dinucleotide -> H+ + Nicotinamide adenine dinucleotide - reduced + 2-Inosose  (cytosol)
   Genes: BQ5375_RS11145 [WP_076917935_1]
2. Pyruvate,phosphate dikinase., EC 2.7.9.1
   ATP + Phosphate + Pyruvate -> AMP + H+ + Phosphoenolpyruvate + Diphosphate  (cytosol)
   Genes: WP_076917347.1
Subsystem: Central Metabolism

1. Alpha glucosidase, EC 3.2.1.20
   H2O + Maltose -> 2 D-Glucose  (cytosol)
   Genes: malQ [WP_022133444_1]
Subsystem: Starch and sucrose metabolism

1. Malic enzyme (NADP), EC 1.1.1.40
   L-Malate + Nicotinamide adenine dinucleotide phosphate -> CO2 + Nicotinamide adenine dinucleotide phosphate - reduced + Pyruvate  (cytosol)
   Genes: BQ5375_RS07085 [WP_022131843_1]
2. Inorganic diphosphatase, EC 3.6.1.1
   H2O + Diphosphate -> H+ + 2 Phosphate  (cytosol)
   Genes: BQ5375_RS03495 [WP_022131406_1]
Subsystem: Anaplerotic Reactions

1. Nicotinate-mononucleotide adenylyltransferase, EC 6.3.5.1
   ATP + Deamino-NAD+ + L-Glutamine + H2O -> AMP + L-Glutamate + H+ + Nicotinamide adenine dinucleotide + Diphosphate  (cytosol)
   Genes: nadE [WP_022133766_1]
2. Purine nucleoside phosphorylase, EC 2.4.2.1
   Phosphate + N Ribosylnicotinamide C11H15N2O5 <-> H+ + Nicotinamide + Alpha-D-Ribose 1-phosphate  (cytosol)
   Genes: deoD [WP_022131673_1]
Subsystem: NAD Metabolism

1. NAPRTase, EC 2.4.2.11
   H+ + Nicotinate + 5-Phospho-alpha-D-ribose 1-diphosphate -> Nicotinate D-ribonucleotide + Diphosphate  (cytosol)
   Genes: BQ5375_RS01785 [WP_022133070_1]
Subsystem: Nicotinate and nicotinamide metabolism

1. Nucleoside-triphosphatase (ATP), EC 3.6.4.9
   ATP + H2O -> ADP + H+ + Phosphate  (cytosol)
   Genes: dnaK [WP_022132304_1] or WP_083687479.1 or WP_083687646.1
2. ATP maintenance requirement, EC 3.6.1.15, 3.6.1.3, 3.6.1.5
   ATP + H2O -> ADP + H+ + Phosphate  (cytosol)
   Genes: none (spontaneous)
Subsystem: Biomass and maintenance functions

1. Nitrite Reductase (hydroxylamine forming)
   5 H+ + Nitrite + 2 Ferredoxin (reduced form 4:2) -> H2O + 2 Ferredoxin (oxidized form 4:2) + Hydroxylamine  (cytosol)
Subsystem: Nitrate Reduction Pathway

1. PAPSSH, EC 3.6.2.2
   H2O + 3'-Phosphoadenylyl sulfate -> 2 H+ + Adenosine 3',5'-bisphosphate + Sulfate  (cytosol)
2. Sulfite reductase (ferredoxin dependent)
   8 H+ + Sulfite + 3 Ferredoxin (reduced form 4:2) -> 3 H2O + Hydrogen sulfide + 3 Ferredoxin (oxidized form 4:2)  (cytosol)
Subsystem: Sulfur metabolism

1. Pyruvate dehydrogenase (lipoamide), EC 1.2.4.1
   H+ + Pyruvate + Lipoamide -> CO2 + S-Acetyldihydrolipoamide  (cytosol)
2. Pyruvate dehydrogenase (dihydrolipoamide) reversible, EC 2.3.1.12
   Coenzyme A + S-Acetyldihydrolipoamide <-> Acetyl-CoA + Dihydrolipoamide  (cytosol)
Subsystem: Gluconeogenesis

1. Polyphosphate kinase
   ATP + Diphosphate -> ADP + Inorganic triphosphate  (cytosol)
   Genes: pap [WP_022131957_1] or ppk1 [WP_083687462_1]
2. Polyphosphate kinase
   ATP + Phosphate -> ADP + Diphosphate  (cytosol)
   Genes: pap [WP_022131957_1]
Subsystem: Respiration

1. Phosphoribosylaminoimidazole synthetase, EC 6.3.3.1
   ATP + 2-(Formamido)-N1-(5-phospho-D-ribosyl)acetamidine -> ADP + 5-amino-1-(5-phospho-D-ribosyl)imidazole + H+ + Phosphate  (cytosol)
   Genes: purM [WP_022133565_1]
Subsystem: Nucleotides and nucleic acids

1. Pyridoxal oxidase, EC 1.4.3.5
   2 Hydrogen peroxide + Pyridoxamine -> 2 H2O + Ammonium + 0.5 O2 + Pyridoxal  (cytosol)
Subsystem: Pyridoxine Metabolism

1. Raffinose transport via ABC system (import)
   ATP [cytosol] + H2O [cytosol] + Raffinose [extracellular space] -> ADP [cytosol] + H+ [cytosol] + Phosphate [cytosol] + Raffinose [cytosol]
2. L-threonine transport via ABC system
   ATP [cytosol] + H2O [cytosol] + L-Threonine [extracellular space] -> ADP [cytosol] + H+ [cytosol] + Phosphate [cytosol] + L-Threonine [cytosol]
   Genes: BQ5375_RS02465 [WP_022133213_1] and BQ5375_RS02460 [WP_022133214_1] and BQ5375_RS02455 [WP_022133215_1] and BQ5375_RS02450 [WP_022133216_1] and BQ5375_RS02445 [WP_076917376_1]
Subsystem: ATP-driven transport

1. RBK Dr, EC 2.7.1.16, 2.7.1.47
   ATP + D-Ribulose -> ADP + H+ + D-Ribulose 5-phosphate  (cytosol)
Subsystem: Pentose and glucuronate interconversions

1. Serine-pyruvate aminotransferase, EC 2.6.1.51
   Pyruvate + L-Serine <-> L-Alanine + Hydroxypyruvate  (cytosol)
Subsystem: Alanine, aspartate and glutamate metabolism

1. Hydrogen peroxide reductase (thioredoxin), EC 1.11.1.16
   Hydrogen peroxide + Reduced thioredoxin -> 2 H2O + Oxidized thioredoxin  (cytosol)
   Genes: bcp [WP_022131933_1] and trxA [WP_022132200_1]
Subsystem: Cofactor and Prosthetic Group Metabolism

1. Thiaminase, EC 3.5.99.2
   H2O + Thiamin -> 4-Amino-5-hydroxymethyl-2-methylpyrimidine + 4-Methyl-5-(2-hydroxyethyl)-thiazole + H+  (cytosol)
   Genes: tenA [WP_022132291_1]
Subsystem: Thiamine metabolism

1. Tryptophan transaminase, EC 2.6.1.27
   2-Oxoglutarate + L-Tryptophan <-> L-Glutamate + Indolepyruvate  (cytosol)
   Genes: BQ5375_RS01270 [WP_076917300_1]
Subsystem: Tryptophan metabolism